External stimuli response > pathogen > defense mechanisms > WRKY33-dependent plant immunity > WRKY33-activating protein (SIB)
Triticum aestivum, MapMan bin assignment (PLAZA 5.0)

Identifier: 26.9.3.3.2
Parent bin: External stimuli response > pathogen > defense mechanisms > WRKY33-dependent plant immunity

Genes assigned to this bin (8):
LOC123062355 LOC123071128 LOC123094660 LOC123094868 LOC123161857 LOC123171455 TraesCS4A03G0265000 TraesCS4D03G0448900
